Type IV secretion system in Moorena producens PAL-8-15-08-1

Genome GCF_001767235.1 (Cyanobacteriota); 2 of 18 orthologous groups present.

- VirB4, Type IV secretion system ATPase VirB4 (COG3451): BJP34_RS04805 (WP_070391367.1, 935 aa)
- VirD4, Type IV secretion/DNA transfer system ATPase VirD4/TraG/TraD (COG3505): BJP34_RS04840 (WP_070391374.1, 648 aa)
Not found in this genome: VirB1 (COG6031), VirB2 (COG3838), VirB3 (COG3702), VirB5 (COG6032), VirB6 (COG3704), VirB7 (COG6033), VirB8 (COG3736), VirB9 (COG3504), VirB10 (COG2948), VirB11 (COG0630), VirD2 (COG3843), VirJ (COG3946), TraF (COG4959), TrbD (COG5268), TrbF (COG3701), TrbL (COG3846)
